A KEGG organism pathway
Organism: Parasphingopyxis algicola (Prokaryotes > Bacteria > Alphaproteobacteria > Parasphingopyxis)
Projected from a reference pathway through KEGG orthologs, so not all of it need apply to this organism.

Reaction sequence 1
(1) L-Aspartate => 4-Phospho-L-aspartate. ATP + L-Aspartate <=> ADP + 4-Phospho-L-aspartate (R00480, EC 2.7.2.4). Catalysed by aspartate kinase: HFP57_07925.
(2) 4-Phospho-L-aspartate => L-Aspartate 4-semialdehyde. L-Aspartate 4-semialdehyde + Orthophosphate + NADP+ <=> 4-Phospho-L-aspartate + NADPH + H+ (R02291, EC 1.2.1.11). Catalysed by aspartate-semialdehyde dehydrogenase: HFP57_04040.
(3) L-Aspartate 4-semialdehyde => (2S,4S)-4-Hydroxy-2,3,4,5-tetrahydrodipicolinate. L-Aspartate 4-semialdehyde + Pyruvate <=> (2S,4S)-4-Hydroxy-2,3,4,5-tetrahydrodipicolinate + H2O (R10147, EC 4.3.3.7). Catalysed by 4-hydroxy-tetrahydrodipicolinate synthase: HFP57_03225.
(4) (2S,4S)-4-Hydroxy-2,3,4,5-tetrahydrodipicolinate => 2,3,4,5-Tetrahydrodipicolinate. 2,3,4,5-Tetrahydrodipicolinate + NAD+ + H2O <=> (2S,4S)-4-Hydroxy-2,3,4,5-tetrahydrodipicolinate + NADH + H+ (R04198, EC 1.17.1.8). Catalysed by 4-hydroxy-tetrahydrodipicolinate reductase: HFP57_07255. Alternatively: 2,3,4,5-Tetrahydrodipicolinate + NADP+ + H2O <=> (2S,4S)-4-Hydroxy-2,3,4,5-tetrahydrodipicolinate + NADPH + H+ (R04199, EC 1.17.1.8). Catalysed by 4-hydroxy-tetrahydrodipicolinate reductase: HFP57_07255.
(5) 2,3,4,5-Tetrahydrodipicolinate => N-Succinyl-2-L-amino-6-oxoheptanedioate. Succinyl-CoA + 2,3,4,5-Tetrahydrodipicolinate + H2O <=> CoA + N-Succinyl-2-L-amino-6-oxoheptanedioate (R04365, EC 2.3.1.117). Catalysed by 2,3,4,5-tetrahydropyridine-2,6-dicarboxylate N-succinyltransferase: dapD (HFP57_11315).
(6) N-Succinyl-2-L-amino-6-oxoheptanedioate <=> N-Succinyl-LL-2,6-diaminoheptanedioate. N-Succinyl-LL-2,6-diaminoheptanedioate + 2-Oxoglutarate <=> N-Succinyl-2-L-amino-6-oxoheptanedioate + L-Glutamate (R04475, EC 2.6.1.17). Catalysed by acetylornithine/N-succinyldiaminopimelate aminotransferase: HFP57_05540; N-succinyldiaminopimelate aminotransferase: HFP57_16880.
(7) N-Succinyl-LL-2,6-diaminoheptanedioate => LL-2,6-Diaminoheptanedioate. N-Succinyl-LL-2,6-diaminoheptanedioate + H2O <=> Succinate + LL-2,6-Diaminoheptanedioate (R02734, EC 3.5.1.18). Catalysed by succinyl-diaminopimelate desuccinylase: dapE (HFP57_04845).
(8) LL-2,6-Diaminoheptanedioate <=> meso-2,6-Diaminoheptanedioate (R02735, EC 5.1.1.7). Catalysed by diaminopimelate epimerase: HFP57_04090.
(9) meso-2,6-Diaminoheptanedioate => L-Lysine. meso-2,6-Diaminoheptanedioate <=> L-Lysine + CO2 (R00451, EC 4.1.1.20). Catalysed by diaminopimelate decarboxylase: HFP57_02960, lysA (HFP57_11295).

Further reactions
meso-2,6-Diaminoheptanedioate => UDP-N-acetylmuramoyl-L-alanyl-gamma-D-glutamyl-meso-2,6-diaminopimelate. ATP + UDP-N-acetylmuramoyl-L-alanyl-D-glutamate + meso-2,6-Diaminoheptanedioate <=> ADP + Orthophosphate + UDP-N-acetylmuramoyl-L-alanyl-gamma-D-glutamyl-meso-2,6-diaminopimelate (R02788, EC 6.3.2.13). Catalysed by UDP-N-acetylmuramoyl-L-alanyl-D-glutamate--2,6-diaminopimelate ligase: HFP57_15455.
UDP-N-acetylmuramoyl-L-alanyl-gamma-D-glutamyl-meso-2,6-diaminopimelate => UDP-N-acetylmuramoyl-L-alanyl-D-glutamyl-6-carboxy-L-lysyl-D-alanyl-D-alanine. ATP + UDP-N-acetylmuramoyl-L-alanyl-gamma-D-glutamyl-meso-2,6-diaminopimelate + D-Alanyl-D-alanine <=> ADP + Orthophosphate + UDP-N-acetylmuramoyl-L-alanyl-D-glutamyl-6-carboxy-L-lysyl-D-alanyl-D-alanine (R04617, EC 6.3.2.10). Catalysed by UDP-N-acetylmuramoyl-tripeptide--D-alanyl-D-alanine ligase: HFP57_15460.
L-Homoserine <=> L-Aspartate 4-semialdehyde. L-Homoserine + NAD+ <=> L-Aspartate 4-semialdehyde + NADH + H+ (R01773, EC 1.1.1.3). Catalysed by homoserine dehydrogenase: HFP57_08330.
L-Homoserine <=> L-Aspartate 4-semialdehyde. L-Homoserine + NADP+ <=> L-Aspartate 4-semialdehyde + NADPH + H+ (R01775, EC 1.1.1.3). Catalysed by homoserine dehydrogenase: HFP57_08330.

This pathway is Lysine biosynthesis - Parasphingopyxis algicola.
KEGG pathway palg00300
Class: Metabolism > Amino acid metabolism

Modules complete in this genome
Lysine biosynthesis, succinyl-DAP pathway, aspartate => lysine (M00016)
